Protein translocation > nucleus > nucleocytoplasmic transport > nuclear pore complex (NPC) > outer ring > scaffold nucleoporin (NUP107)
Aquilegia oxysepala, MapMan bin assignment (PLAZA 5.0)

Identifier: 23.5.1.1.1.2
Parent bin: Protein translocation > nucleus > nucleocytoplasmic transport > nuclear pore complex (NPC) > outer ring

Genes assigned to this bin (1):
- Aqoxy7G04006
